A KEGG organism pathway
Organism: Lycium barbarum (goji berry) (Eukaryotes > Plants > Eudicots > Nightshade family)
The steps and any description are KEGG's general ones. This genome's genes are matched to them by orthology.

## Genes
- 132605780: transcription initiation factor IIA large subunit-like [K03122]
- 132604028: transcription initiation factor IIA subunit 2 [K03123]
- 132623075: transcription initiation factor IIA subunit 2-like [K03123]
- 132622100: plant-specific TFIIB-related protein 1 isoform X1 [K03124]
- 132607412: transcription initiation factor IIB-2-like [K03124]
- 132607474: transcription initiation factor IIB-2-like isoform X1 [K03124]
- 132607475: transcription initiation factor IIB-2 isoform X1 [K03124]
- 132610211: TATA-box-binding protein-like [K03120]
- 132626511: TATA-box-binding protein [K03120]
- 132602807: transcription initiation factor TFIID subunit 1 isoform X1 [K03125; EC 2.3.1.48, 2.7.11.1]
- 132633303: transcription initiation factor TFIID subunit 2 isoform X1 [K03128]
- 132627651: transcription initiation factor TFIID subunit 7 [K03132]
- 132630013: transcription initiation factor TFIID subunit 8 [K14649]
- 132604284: transcription initiation factor TFIID subunit 10 isoform X1 [K03134]
- 132643797: transcription initiation factor TFIID subunit 5 [K03130]
- 132627787: transcription initiation factor TFIID subunit 4b isoform X1 [K03129]
- 132629847: transcription initiation factor TFIID subunit 12 [K03126]
- 132633506: transcription initiation factor TFIID subunit 12b-like isoform X1 [K03126]
- 132634757: transcription initiation factor TFIID subunit 12b-like isoform X1 [K03126]
- 132645354: transcription initiation factor TFIID subunit 12b-like isoform X1 [K03126]
- 132620478: transcription initiation factor TFIID subunit 6-like isoform X1 [K03131]
- 132628024: transcription initiation factor TFIID subunit 6 isoform X1 [K03131]
- 132614764: transcription initiation factor TFIID subunit 9 [K03133]
- 132641899: transcription initiation factor TFIID subunit 11-like isoform X1 [K03135]
- 132621206: transcription initiation factor TFIID subunit 13 [K03127]
- 132633304: uncharacterized protein LOC132633304 [K03136]
- 132644416: uncharacterized protein LOC132644416 [K03137]
- 132613971: transcription initiation factor IIF subunit alpha [K03138]
- 132615939: uncharacterized protein LOC132615939 isoform X1 [K03139; EC 5.6.2.-]
- 132617042: uncharacterized protein LOC132617042 isoform X1 [K03139; EC 5.6.2.-]
- 132627706: general transcription and DNA repair factor IIH subunit TFB1-1-like [K03141]
- 132612579: general transcription factor IIH subunit 2 [K03142]
- 132601359: general transcription and DNA repair factor IIH subunit TFB4 isoform X1 [K03143]
- 132621446: general transcription and DNA repair factor IIH subunit TFB2 isoform X1 [K03144]
- 132634876: general transcription and DNA repair factor IIH helicase subunit XPB1 [K10843; EC 5.6.2.4]
- 132634877: general transcription and DNA repair factor IIH helicase subunit XPB1-like [K10843; EC 5.6.2.4]
- 132605601: general transcription and DNA repair factor IIH helicase subunit XPD [K10844; EC 5.6.2.3]
- 132611250: general transcription and DNA repair factor IIH subunit TFB5-like [K10845]
- 132635034: general transcription and DNA repair factor IIH subunit TFB5 [K10845]
- 132634883: cyclin-dependent kinase D-3-like [K02202; EC 2.7.11.22, 2.7.11.23]
- 132627318: uncharacterized protein LOC132627318 [K10842]
- 132645929: cyclin-H1-1 isoform X1 [K06634]

Name of this pathway: Basal transcription factors - Lycium barbarum (goji berry)
KEGG pathway lbb03022
Class: Genetic Information Processing > Transcription
